# Folate biosynthesis - Pseudarthrobacter sp. NIBRBAC000502771
KEGG pathway psni00790
Organism: Pseudarthrobacter sp. NIBRBAC000502771 (Prokaryotes > Bacteria > Actinomycetota > Pseudarthrobacter)
Derived from the reference map by orthology, which does not show that the pathway is active here.
Class: Metabolism > Metabolism of cofactors and vitamins

Tetrahydrofolate biosynthesis, GTP => THF (module M00126, complete in this genome):
1. GTP => Formamidopyrimidine nucleoside triphosphate. GTP + H2O <=> Formamidopyrimidine nucleoside triphosphate (R00428, EC 3.5.4.16). Catalysed by GTP cyclohydrolase IA: folE (NIBR502771_03995).
2. Formamidopyrimidine nucleoside triphosphate => 2,5-Diaminopyrimidine nucleoside triphosphate. Formamidopyrimidine nucleoside triphosphate + H2O <=> 2,5-Diaminopyrimidine nucleoside triphosphate + Formate (R05046, EC 3.5.4.16). Catalysed by GTP cyclohydrolase IA: folE.
3. 2,5-Diaminopyrimidine nucleoside triphosphate <=> 2,5-Diamino-6-(5'-triphosphoryl-3',4'-trihydroxy-2'-oxopentyl)-amino-4-oxopyrimidine (R05048, EC 3.5.4.16). Catalysed by GTP cyclohydrolase IA: folE.
4. 2,5-Diamino-6-(5'-triphosphoryl-3',4'-trihydroxy-2'-oxopentyl)-amino-4-oxopyrimidine => 7,8-Dihydroneopterin 3'-triphosphate. 7,8-Dihydroneopterin 3'-triphosphate + H2O <=> 2,5-Diamino-6-(5'-triphosphoryl-3',4'-trihydroxy-2'-oxopentyl)-amino-4-oxopyrimidine (R04639, EC 3.5.4.16). Catalysed by GTP cyclohydrolase IA: folE.
5. 7,8-Dihydroneopterin 3'-triphosphate => Dihydroneopterin phosphate. Reaction R04638. No gene is listed for this step.
6. Dihydroneopterin phosphate => 7,8-Dihydroneopterin. Reaction R04621. No gene is listed for this step.
Alternative to steps 5-6: 7,8-Dihydroneopterin 3'-triphosphate => 7,8-Dihydroneopterin. 7,8-Dihydroneopterin 3'-triphosphate + 3 H2O <=> 7,8-Dihydroneopterin + 3 Orthophosphate (R04620, EC 3.1.3.1). Catalysed by alkaline phosphatase D: NIBR502771_09140, NIBR502771_20195.
7. 7,8-Dihydroneopterin => 6-(Hydroxymethyl)-7,8-dihydropterin. 7,8-Dihydroneopterin <=> Glycolaldehyde + 6-(Hydroxymethyl)-7,8-dihydropterin (R03504, EC 4.1.2.25). Catalysed by 7,8-dihydroneopterin aldolase/epimerase/oxygenase: folB (NIBR502771_03985).
8. 6-(Hydroxymethyl)-7,8-dihydropterin => 6-Hydroxymethyl-7,8-dihydropterin diphosphate. ATP + 6-(Hydroxymethyl)-7,8-dihydropterin <=> AMP + 6-Hydroxymethyl-7,8-dihydropterin diphosphate (R03503, EC 2.7.6.3). Catalysed by 2-amino-4-hydroxy-6-hydroxymethyldihydropteridine diphosphokinase: folK (NIBR502771_03980).
9. From the product of step 7: 6-(Hydroxymethyl)-7,8-dihydropterin => Dihydropteroate. 6-(Hydroxymethyl)-7,8-dihydropterin + 4-Aminobenzoate <=> Dihydropteroate + H2O (R03066, EC 2.5.1.15). Catalysed by dihydropteroate synthase: folP (NIBR502771_03990).
10. From the product of step 8: 6-Hydroxymethyl-7,8-dihydropterin diphosphate => Dihydropteroate. 6-Hydroxymethyl-7,8-dihydropterin diphosphate + 4-Aminobenzoate <=> Diphosphate + Dihydropteroate (R03067, EC 2.5.1.15). Catalysed by dihydropteroate synthase: folP.
11. Dihydropteroate => Dihydrofolate. ATP + Dihydropteroate + L-Glutamate <=> ADP + Orthophosphate + Dihydrofolate (R02237, EC 6.3.2.12, 6.3.2.17). Catalysed by dihydrofolate synthase / folylpolyglutamate synthase: NIBR502771_13665.
12. Dihydrofolate <=> Tetrahydrofolate. Tetrahydrofolate + NAD+ <=> Dihydrofolate + NADH + H+ (R00936, EC 1.5.1.3). Catalysed by dihydrofolate reductase: NIBR502771_10645. Alternatively: Tetrahydrofolate + NADP+ <=> Dihydrofolate + NADPH + H+ (R00939, EC 1.5.1.3). Catalysed by dihydrofolate reductase: NIBR502771_10645.

Molybdenum cofactor biosynthesis, GTP => molybdenum cofactor (module M00880, partly present):
1. GTP => (8S)-3',8-Cyclo-7,8-dihydroguanosine 5'-triphosphate. GTP + S-Adenosyl-L-methionine + Reduced acceptor <=> (8S)-3',8-Cyclo-7,8-dihydroguanosine 5'-triphosphate + 5'-Deoxyadenosine + L-Methionine + Acceptor (R09394, EC 4.1.99.22). Catalysed by GTP 3',8-cyclase: moaA (NIBR502771_18460).
2. (8S)-3',8-Cyclo-7,8-dihydroguanosine 5'-triphosphate => Precursor Z. (8S)-3',8-Cyclo-7,8-dihydroguanosine 5'-triphosphate + H2O <=> Precursor Z + Diphosphate (R11372, EC 4.6.1.17). Catalysed by cyclic pyranopterin monophosphate synthase: moaC (NIBR502771_18445).
3. Precursor Z => Molybdopterin. Precursor Z + 2 Thiocarboxy-[sulfur-carrier protein] <=> Molybdopterin + 2 Sulfur-carrier protein (R09395, EC 2.8.1.12). Catalysed by molybdopterin synthase catalytic subunit: NIBR502771_18435.
4. Molybdopterin => Adenylated molybdopterin. Reaction R09726. No gene is listed for this step.
5. Adenylated molybdopterin => Molybdoenzyme molybdenum cofactor. Adenylated molybdopterin + Molybdate <=> Molybdoenzyme molybdenum cofactor + AMP + H2O (R09735, EC 2.10.1.1). Catalysed by molybdopterin molybdotransferase: NIBR502771_00755, NIBR502771_18450.

Further reactions:
GTP => 2,5-Diamino-6-(5-phospho-D-ribosylamino)pyrimidin-4(3H)-one. GTP + 4 H2O <=> Formate + 2,5-Diamino-6-(5-phospho-D-ribosylamino)pyrimidin-4(3H)-one + 2 Orthophosphate (R00425, EC 3.5.4.25). Catalysed by GTP cyclohydrolase II: ribA (NIBR502771_17095).
7,8-Dihydroneopterin 3'-triphosphate => 6-Carboxy-5,6,7,8-tetrahydropterin. 7,8-Dihydroneopterin 3'-triphosphate + H2O <=> 6-Carboxy-5,6,7,8-tetrahydropterin + Acetaldehyde + Triphosphate (R09959, EC 4.1.2.50). Catalysed by 6-pyruvoyltetrahydropterin/6-carboxytetrahydropterin synthase: NIBR502771_01440.
7,8-Dihydroneopterin 3'-triphosphate => 6-Pyruvoyltetrahydropterin. 7,8-Dihydroneopterin 3'-triphosphate <=> 6-Pyruvoyltetrahydropterin + Triphosphate (R04286, EC 4.2.3.12). Catalysed by 6-pyruvoyltetrahydropterin/6-carboxytetrahydropterin synthase: NIBR502771_01440.
7,8-Dihydroneopterin => 7,8-Dihydroxanthopterin. 7,8-Dihydroneopterin + Oxygen <=> 7,8-Dihydroxanthopterin + Formate + Glycolaldehyde (R11037, EC 1.13.11.81). Catalysed by 7,8-dihydroneopterin aldolase/epimerase/oxygenase: folB.
7,8-Dihydroneopterin <=> 7,8-Dihydromonapterin (R11073, EC 5.1.99.8). Catalysed by 7,8-dihydroneopterin aldolase/epimerase/oxygenase: folB.
Dihydrofolate <=> Folate. Dihydrofolate + NAD+ <=> Folate + NADH + H+ (R02235, EC 1.5.1.3). Catalysed by dihydrofolate reductase: NIBR502771_10645.
Folate => Tetrahydrofolate. Tetrahydrofolate + 2 NAD+ <=> Folate + 2 NADH + 2 H+ (R00937, EC 1.5.1.3). Catalysed by dihydrofolate reductase: NIBR502771_10645.
Tetrahydrofolate <=> THF-L-glutamate. ATP + Tetrahydrofolate + L-Glutamate <=> ADP + Orthophosphate + THF-L-glutamate (R00942, EC 6.3.2.17). Catalysed by dihydrofolate synthase / folylpolyglutamate synthase: NIBR502771_13665.
Folate => Tetrahydrofolate. Tetrahydrofolate + 2 NADP+ <=> Folate + 2 NADPH + 2 H+ (R00940, EC 1.5.1.3). Catalysed by dihydrofolate reductase: NIBR502771_10645.
Dihydrofolate <=> Folate. Dihydrofolate + NADP+ <=> Folate + NADPH + H+ (R02236, EC 1.5.1.3). Catalysed by dihydrofolate reductase: NIBR502771_10645.
7,8-Dihydrobiopterin => Tetrahydrobiopterin. Tetrahydrobiopterin + NADP+ <=> 7,8-Dihydrobiopterin + NADPH + H+ (R11765, EC 1.5.1.3). Catalysed by dihydrofolate reductase: NIBR502771_10645.
Chorismate => 4-Amino-4-deoxychorismate. Chorismate + L-Glutamine <=> 4-Amino-4-deoxychorismate + L-Glutamate (R01716, EC 2.6.1.85). Catalysed by para-aminobenzoate synthetase component II: NIBR502771_05165; para-aminobenzoate synthetase: pabB (NIBR502771_06900).
4-Amino-4-deoxychorismate => 4-Aminobenzoate. 4-Amino-4-deoxychorismate <=> 4-Aminobenzoate + Pyruvate (R05553, EC 4.1.3.38). Catalysed by 4-amino-4-deoxychorismate lyase: NIBR502771_06890.
THF-polyglutamate <=> THF-polyglutamate. ATP + THF-polyglutamate(n) + L-Glutamate <=> ADP + Orthophosphate + THF-polyglutamate(n+1) (R04241, EC 6.3.2.17). Catalysed by dihydrofolate synthase / folylpolyglutamate synthase: NIBR502771_13665.

Compounds on the reference map, across all species:
GTP; Tetrahydrofolate; 5-Phospho-alpha-D-ribose 1-diphosphate; 4-Hydroxybenzoate; Chorismate; Glycolaldehyde; Dihydrobiopterin; Tetrahydrobiopterin; Dihydrofolate; Folate; 4-Aminobenzoate; Sepiapterin; Dihydropteroate; 5,6,7,8-Tetrahydromethanopterin; 6-(Hydroxymethyl)-7,8-dihydropterin; 2,5-Diamino-6-(5-phospho-D-ribosylamino)pyrimidin-4(3H)-one; Pyrimidodiazepine; 7,8-Dihydrobiopterin; THF-polyglutamate; 6-Pyruvoyltetrahydropterin; 6-Lactoyl-5,6,7,8-tetrahydropterin; 6-Hydroxymethyl-7,8-dihydropterin diphosphate; 7,8-Dihydroneopterin; 7,8-Dihydroneopterin 3'-triphosphate; Formamidopyrimidine nucleoside triphosphate; 2,5-Diaminopyrimidine nucleoside triphosphate; Molybdopterin; Dihydroneopterin phosphate; Neopterin; 7,8-Dihydromethanopterin; 2,5-Diamino-6-(5'-triphosphoryl-3',4'-trihydroxy-2'-oxopentyl)-amino-4-oxopyrimidine; Biopterin; THF-L-glutamate; 4-Amino-4-deoxychorismate; 4a-Hydroxytetrahydrobiopterin; 7-Cyano-7-carbaguanine; 7-Aminomethyl-7-carbaguanine; Molybdoenzyme molybdenum cofactor; Precursor Z; Tetrahydrosarcinapterin; Adenylated molybdopterin; Guanylyl molybdenum cofactor; 6-Carboxy-5,6,7,8-tetrahydropterin; 7-Carboxy-7-carbaguanine; L-threo-Tetrahydrobiopterin; 4-(beta-D-Ribofuranosyl)aniline 5'-phosphate; N-[(7,8-Dihydropterin-6-yl)methyl]-4-(beta-D-ribofuranosyl)aniline 5'-phosphate; 7,8-Dihydroneopterin 2'-phosphate; 7,8-Dihydroneopterin 2',3'-cyclic phosphate; 5,6,7,8-Tetrahydromonapterin; 7,8-Dihydromonapterin; 7,8-Dihydroxanthopterin; 7,8-Dihydromonapterin 3'-triphosphate; 4-(beta-D-Ribofuranosyl)phenol 5'-phosphate; (8S)-3',8-Cyclo-7,8-dihydroguanosine 5'-triphosphate; Cytidylyl molybdenum cofactor; Thio-molybdenum cofactor; 6-(1'-Hydroxy-2'-oxopropyl)-tetrahydropterin

Modules complete in this genome:
Tetrahydrofolate biosynthesis, GTP => THF (M00126)

Related pathways:
Purine metabolism; Benzoate degradation; Phenylalanine, tyrosine and tryptophan biosynthesis; One carbon pool by folate; Methane metabolism
